L-threonine biosynthesis in Tribonema minus

Class: Amino-acid biosynthesis. Proteins placed by automatic annotation (unreviewed entries).

Sub-pathway: L-threonine from L-aspartate
Step 1 of 5: aspartate kinase (EC 2.7.2.4). Genes: JKP88DRAFT_174938 (A0A835ZI76)
  L-aspartate + ATP = 4-phospho-L-aspartate + ADP [RHEA:23776]
Step 1 of 5: aspartate kinase (EC 2.7.2.4); homoserine dehydrogenase (EC 1.1.1.3). Genes: JKP88DRAFT_317547 (A0A835Z198)
  L-aspartate + ATP = 4-phospho-L-aspartate + ADP [RHEA:23776]
  L-homoserine + NADP(+) = L-aspartate 4-semialdehyde + NADPH + H(+) [RHEA:15761]
Step 2 of 5: aspartate-semialdehyde dehydrogenase (EC 1.2.1.11). Genes: JKP88DRAFT_278394 (A0A836CDN9)
  L-aspartate 4-semialdehyde + phosphate + NADP(+) = 4-phospho-L-aspartate + NADPH + H(+) [RHEA:24284]
Step 3 of 5: homoserine dehydrogenase (EC 1.1.1.3). Genes: JKP88DRAFT_151229 (A0A835YR06), JKP88DRAFT_257153 (A0A835ZAD6)
  L-homoserine + NADP(+) = L-aspartate 4-semialdehyde + NADPH + H(+) [RHEA:15761]
Step 4 of 5: homoserine kinase (EC 2.7.1.39). Genes: JKP88DRAFT_264173 (A0A836CAX6)
  L-homoserine + ATP = O-phospho-L-homoserine + ADP + H(+) [RHEA:13985]

Not placed at a step:
Other members. Genes: JKP88DRAFT_325201 (A0A835YRE7)
